One subsystem of AGORA2 Filifactor alocis ATCC 35896, a genome-scale metabolic model of Filifactor alocis ATCC 35896, version 2.01: 14 reactions and 14 genes.

- S-Adenosyl-L-homocysteine + H2O <=> Adenosine + L-homocysteine in the cytosol. Adenosylhomocysteinase (EC 3.3.1.1), encoded by g.26890.CDS.810.
- O-Acetyl-L-homoserine + Reduced thioredoxin + thiosulfate(2-) <=> Acetate + H+ + L-homocysteine + Sulfite + Oxidized thioredoxin in the cytosol. O-Acetyl-L-homoserine acetate-lyase (EC 2.5.1.49), encoded by 546269.3.peg.538.
- O-Acetyl-L-serine + Reduced thioredoxin + thiosulfate(2-) <=> Acetate + L-cysteine + H+ + Sulfite + Oxidized thioredoxin in the cytosol. cysteine synthase (Thiosulfate) (EC 2.5.1.47), encoded by 546269.3.peg.389.
- L-cysteine + H2O => Hydrogen sulfide + Ammonium + Pyruvate in the cytosol. Cysteine Desulfhydrase (EC 4.4.1.1), no gene assigned.
- O-Acetyl-L-serine + Hydrogen sulfide => Acetate + L-cysteine + H+ in the cytosol. cysteine synthase (EC 2.5.1.47), encoded by 546269.5.1219_5.peg.
- L-Methionine Sulfoxide + Reduced thioredoxin <=> H2O + L-methionine + Oxidized thioredoxin in the cytosol. L-methionine-S-oxide reductase, reversible (EC 1.8.4.13, 1.8.4.14), encoded by g.26890.CDS.1129 or g.26890.CDS.1560.
- ATP + H2O + L-methionine => S-Adenosyl-L-methionine + phosphate + Diphosphate in the cytosol. Methionine Adenosyltransferase (EC 2.5.1.6), encoded by g.26890.CDS.542.
- 5-Methyltetrahydrofolate + L-homocysteine <=> H+ + L-methionine + 5,6,7,8-Tetrahydrofolate in the cytosol. 5-MethyltetrahydrofolateL-homocysteine S-methyltransferase (EC 2.1.1.13), encoded by 546269.3.peg.1000.
- L-homocysteine + L-serine => L-cystathionine + H2O in the cytosol. Cystathionine Beta-Synthase (EC 4.2.1.22), encoded by 546269.5.1219_5.peg.
- S-Adenosyl-L-homocysteine + H2O <=> Adenine + S-Ribosyl-L-homocysteine in the cytosol. S-adenosylhomocysteine nucleosidase reversible (EC 3.2.2.9), encoded by g.26890.CDS.1294 and g.26890.CDS.1294.
- Acetyl-CoA + L-homoserine <=> O-Acetyl-L-homoserine + CoA in the cytosol. homoserine O-trans-acetylase (EC 2.3.1.31), encoded by 546269.5.1365.peg.
- hydrogen cyanide + 3-mercaptopyruvate => H+ + Pyruvate + thiocyanate in the cytosol. 3-Mercaptopyruvate Sulfurtransferase (EC 2.8.1.2), encoded by g.26890.CDS.1814.
- Acetyl-CoA + L-serine => O-Acetyl-L-serine + CoA in the cytosol. Serine acetyltransferase (EC 2.3.1.30), encoded by 546269.5.1218_1.peg.
- L-serine => Ammonium + Pyruvate in the cytosol. L-Serine Ammonia-Lyase Ec:4.3.1.17, encoded by g.26890.CDS.224 and g.26890.CDS.826.

Genes: g.26890.CDS.810, g.26890.CDS.1294, 546269.3.peg.538, 546269.5.1219_5.peg, 546269.3.peg.389, 546269.5.1365.peg, g.26890.CDS.1814, g.26890.CDS.542, g.26890.CDS.1129, g.26890.CDS.1560, 546269.3.peg.1000, 546269.5.1218_1.peg, g.26890.CDS.224, g.26890.CDS.826

Subsystem: Methionine and cysteine metabolism